L-phenylalanine degradation in Selaginella moellendorffii

Class: Amino-acid degradation. Proteins placed by automatic annotation (unreviewed entries).

Sub-pathway: acetoacetate and fumarate from L-phenylalanine
Step 6 of 6: fumarylacetoacetase (EC 3.7.1.2). Genes: SELMODRAFT_96969 (D8RLQ1), SELMODRAFT_172914 (D8RN86)
  4-fumarylacetoacetate + H2O = acetoacetate + fumarate + H(+) [RHEA:10244]

Not placed at a step:
Other members. Genes: SELMODRAFT_267178 (D8RBB3), SELMODRAFT_151052 (D8RYB8)
